Organism: Gossypium hirsutum
Source: MapMan bin assignment (PLAZA 5.0)

Gamma-glutamyl:cysteine ligase (2):
Gohir.D09G186600, Gohir.A09G192401

Synthetase (2):
Gohir.D11G232600 Gohir.A11G224810

MapMan bin: Redox homeostasis > glutathione-based redox regulation > glutathione biosynthesis
Identifier: 10.3.1
Parent bin: Redox homeostasis > glutathione-based redox regulation
Child terms with annotated genes: Redox homeostasis > glutathione-based redox regulation > glutathione biosynthesis > gamma-glutamyl:cysteine ligase (2); Redox homeostasis > glutathione-based redox regulation > glutathione biosynthesis > glutathione synthetase (GS) (2)
